Lipid metabolism > fatty acid biosynthesis > fatty acid desaturation > electron supply
Malus domestica, MapMan bin assignment (PLAZA 5.0)

Identifier: 5.1.7.1
Parent bin: Lipid metabolism > fatty acid biosynthesis > fatty acid desaturation
Child terms with annotated genes: Lipid metabolism > fatty acid biosynthesis > fatty acid desaturation > electron supply > NADH:cytochrome-b5 reductase (CBR1) (2); Lipid metabolism > fatty acid biosynthesis > fatty acid desaturation > electron supply > cytochrome electron shuttle hemoprotein (Cyt-b5) (10)

Lipid metabolism > fatty acid biosynthesis > fatty acid desaturation > electron supply > NADH:cytochrome-b5 reductase (CBR1) (2):
MD14G1010800 MD12G1013300

Lipid metabolism > fatty acid biosynthesis > fatty acid desaturation > electron supply > cytochrome electron shuttle hemoprotein (Cyt-b5) (10):
MD07G1155300 MD16G1059300 MD01G1226000 MD07G1296500 MD00G1035900 MD00G1019100 MD05G1175200 MD13G1059800 MD10G1164300 MD04G1006200
